# beta-Lactam resistance - Mucinivorans hirudinis
KEGG pathway rbc01501
Organism: Mucinivorans hirudinis (Prokaryotes > Bacteria > Bacteroidota > Mucinivorans)
The steps and any description are KEGG's general ones. This genome's genes are matched to them by orthology.
Class: Human Diseases > Drug resistance: antimicrobial

Interactions and regulation (reference wiring, genes placed by orthology)
  Key: -> activation, -| inhibition, => induced expression, =| repressed expression, --- binding, -+- dissociation, ..> indirect effect, -/- lost interaction, ... state change.
  BN938_1501 [nagZ] -| BN938_0111 [blaI] group (BN938_0111 [blaI], BN938_0282 [blaI], BN938_0502 [blaI], BN938_1574 [blaI]) (indirect effect)
  BN938_0111 [blaI] group =| BN938_0725 [penP]
  BN938_0725 [penP] -| beta-Lactam antibiotics
  beta-Lactam antibiotics -| BN938_2752 [mrcA]; BN938_1336 [mrdA]; BN938_1413 [ftsI]; the complex of BN938_2830 [acrB] + BN938_2831 [acrA]/BN938_0190 [acrA] + BN938_0920 [tolC] group (BN938_0920 [tolC], BN938_0192 [tolC], BN938_1131 [tolC], BN938_2827 [tolC])
  beta-Lactam antibiotics -> BN938_0281 [blaR1]/BN938_1573 [blaR1]
  BN938_0281 [blaR1]/BN938_1573 [blaR1] -| BN938_0111 [blaI] group

Genes
  BN938_1501: Beta-hexosaminidase [K01207; EC 3.2.1.52]
  BN938_0281: Regulatory sensor-transducer [K02172]
  BN938_1573: Regulatory sensor-transducer [K02172]
  BN938_0111: MecI family transcriptional regulator [K02171]
  BN938_0282: hypothetical protein [K02171]
  BN938_0502: hypothetical protein [K02171]
  BN938_1574: MecI family transcriptional regulator [K02171]
  BN938_0725: Beta-lactamase [K17836; EC 3.5.2.6]
  BN938_2831: putative Co/Zn/Cd efflux system membrane fusion protein [K03585]
  BN938_0190: putative RND efflux membrane fusion protein [K03585]
  BN938_2830: RND multidrug efflux transporter [K18138]
  BN938_0920: Outer membrane efflux protein [K12340]
  BN938_0192: putative outer membrane protein TolC [K12340]
  BN938_1131: Outer membrane efflux protein precursor [K12340]
  BN938_2827: Agglutination protein [K12340]
  BN938_2752: Monofunctional biosynthetic peptidoglycan transglycosylase [K05366; EC 2.4.99.28, 3.4.16.4]
  BN938_1336: Penicillin-binding protein 2 (PBP-2) [K05515; EC 3.4.16.4]
  BN938_1413: Cell division protein FtsI [K03587; EC 3.4.16.4]

Modules complete in this genome
  beta-Lactam resistance, Bla system (M00627)
